Pathway: Nicotinate and nicotinamide metabolism - Methylocystis hydrogenophila
KEGG pathway msc00760
Organism: Methylocystis hydrogenophila (Prokaryotes > Bacteria > Alphaproteobacteria > Methylocystis)
Genes are placed on KEGG's reference pathway by orthology. The organism may not use every step.
Class: Metabolism > Metabolism of cofactors and vitamins

NAD biosynthesis, aspartate => quinolinate => NAD (module M00115, complete in this genome):
1. L-Aspartate => Iminoaspartate. L-Aspartate + Oxygen <=> Iminoaspartate + Hydrogen peroxide (R00481, EC 1.4.3.16). Catalysed by L-aspartate oxidase: BN69_0371.
2. Iminoaspartate => Quinolinate. Quinolinate + 2 H2O + Orthophosphate <=> Iminoaspartate + Glycerone phosphate (R04292, EC 2.5.1.72). Catalysed by quinolinate synthase: nadA (BN69_0369).
3. Quinolinate => Nicotinate D-ribonucleotide. Nicotinate D-ribonucleotide + Diphosphate + CO2 <=> Quinolinate + 5-Phospho-alpha-D-ribose 1-diphosphate (R03348, EC 2.4.2.19). Catalysed by nicotinate-nucleotide pyrophosphorylase (carboxylating): BN69_0372.
4. Nicotinate D-ribonucleotide <=> Deamino-NAD+. ATP + Nicotinate D-ribonucleotide <=> Diphosphate + Deamino-NAD+ (R03005, EC 2.7.7.18). Catalysed by nicotinate-nucleotide adenylyltransferase: nadD (BN69_3402).
5. Deamino-NAD+ => NAD+. ATP + Deamino-NAD+ + L-Glutamine + H2O <=> AMP + Diphosphate + NAD+ + L-Glutamate (R00257, EC 6.3.5.1). Catalysed by NAD+ synthase (glutamine-hydrolysing): BN69_0461.

Further reactions:
* Succinate semialdehyde => Succinate. Succinate semialdehyde + NAD+ + H2O <=> Succinate + NADH + H+ (R00713, EC 1.2.1.16). Catalysed by succinate-semialdehyde dehydrogenase / glutarate-semialdehyde dehydrogenase: BN69_0917.
* Succinate semialdehyde => Succinate. Succinate semialdehyde + NADP+ + H2O <=> Succinate + NADPH + H+ (R00714, EC 1.2.1.16, 1.2.1.79). Catalysed by succinate-semialdehyde dehydrogenase / glutarate-semialdehyde dehydrogenase: BN69_0917.
* Nicotinate D-ribonucleotide <=> Nicotinate. Nicotinate D-ribonucleotide + Diphosphate + ADP + Orthophosphate <=> Nicotinate + 5-Phospho-alpha-D-ribose 1-diphosphate + ATP + H2O + H+ (R01724, EC 6.3.4.21). Catalysed by nicotinate phosphoribosyltransferase: BN69_0422.
* Nicotinate D-ribonucleotide => Nicotinate D-ribonucleoside. Nicotinate D-ribonucleotide + H2O <=> Nicotinate D-ribonucleoside + Orthophosphate (R03346, EC 3.1.3.5). Catalysed by 5'/3'-nucleotidase: surE (BN69_0069); 5'-nucleotidase / UDP-sugar diphosphatase: BN69_0916.
* Deamino-NAD+ => Nicotinate D-ribonucleotide. Deamino-NAD+ + H2O <=> AMP + Nicotinate D-ribonucleotide (R03004, EC 3.6.1.9). Catalysed by nucleoside triphosphate diphosphatase: BN69_0228.
* Nicotinamide => Nicotinate. Nicotinamide + H2O <=> Nicotinate + Ammonia (R01268, EC 3.5.1.19). Catalysed by nicotinamidase/pyrazinamidase: BN69_0421.
* NAD+ => Nicotinamide D-ribonucleotide. NAD+ + H2O <=> AMP + Nicotinamide D-ribonucleotide (R00103, EC 3.6.1.9). Catalysed by nucleoside triphosphate diphosphatase: BN69_0228.
* Nicotinamide D-ribonucleotide <=> NAD+. ATP + Nicotinamide D-ribonucleotide <=> Diphosphate + NAD+ (R00137, EC 2.7.7.18). Catalysed by nicotinate-nucleotide adenylyltransferase: nadD.
* NAD+ => NADP+. ATP + NAD+ <=> ADP + NADP+ (R00104, EC 2.7.1.23). Catalysed by NAD+ kinase: ppnK (BN69_0625).
* NAD+ => Nicotinamide. NAD+ + Histone N6-acetyl-L-lysine + H2O <=> Nicotinamide + Histone-L-lysine + O-Acetyl-ADP-ribose + H+ (R10633, EC 2.3.1.286). Catalysed by NAD-dependent protein deacetylase/lipoamidase: BN69_2802.
* NAD+ => Nicotinamide. NAD+ + Protein N6-acetyl-L-lysine + H2O <=> Nicotinamide + Protein lysine + O-Acetyl-ADP-ribose + H+ (R10634, EC 2.3.1.286). Catalysed by NAD-dependent protein deacetylase/lipoamidase: BN69_2802.
* NAD+ <=> NADP+. NADPH + NAD+ + H+ <=> NADP+ + NADH + H+ (R13176, EC 7.1.1.1). Catalysed by proton-translocating NAD(P)+ transhydrogenase subunit alpha: BN69_1331, BN69_1332; proton-translocating NAD(P)+ transhydrogenase subunit beta: BN69_1333.
* Nicotinamide D-ribonucleotide => Nicotinate D-ribonucleotide. Nicotinamide D-ribonucleotide + H2O <=> Nicotinate D-ribonucleotide + Ammonia (R02322, EC 3.5.1.42). Catalysed by nicotinamide-nucleotide amidase: BN69_0218.
* Nicotinamide D-ribonucleotide => Nicotinamide-beta-riboside. Nicotinamide D-ribonucleotide + H2O <=> Nicotinamide-beta-riboside + Orthophosphate (R02323, EC 3.1.3.5). Catalysed by 5'/3'-nucleotidase: surE; 5'-nucleotidase / UDP-sugar diphosphatase: BN69_0916.

Modules complete in this genome:
* NAD biosynthesis, aspartate => quinolinate => NAD (M00115)
